L-methionine biosynthesis II (plants) in Pylaiella littoralis
Subsystem of 16bestgem Pylaiella littoralis, a genome-scale metabolic model of Pylaiella littoralis. It holds 5 reactions and 9 genes.

1. 5-methyltetrahydropteroyltri-L-glutamate:L-homocysteine S-methyltransferase
   5-methyltetrahydropteroyl tri-L-glutamate + L-homocysteine → tetrahydropteroyl tri-L-glutamate + L-methionine  (cytosol)
   Genes: (P_littoralis_Contig69_12_1) or (P_littoralis_Contig146_82_2)

2. ATP:L-homoserine O-phosphotransferase
   L-homoserine + ATP → O-phospho-L-homoserine + ADP + H+  (cytosol)
   Genes: (P_littoralis_Contig537_14_1) or (P_littoralis_Contig214_122_5)

3. cystathionine gamma-synthase
   L-cysteine + O-phospho-L-homoserine → L-cystathionine + phosphate  (cytosol)
   Genes: (P_littoralis_Contig786_1_2) or (P_littoralis_Contig303_30_2) or (P_littoralis_Contig9_308_1)

4. RXN-15124
   2-aminoprop-2-enoate → 2-iminopropanoate  (cytosol)

5. RXN-15127
   2-iminopropanoate + H2O → pyruvate + ammonium  (cytosol)
   Genes: (P_littoralis_Contig464_68_1) or (P_littoralis_Contig324_24_11)

Genes: P_littoralis_Contig786_1_2, P_littoralis_Contig303_30_2, P_littoralis_Contig9_308_1, P_littoralis_Contig69_12_1, P_littoralis_Contig146_82_2, P_littoralis_Contig537_14_1, P_littoralis_Contig214_122_5, P_littoralis_Contig464_68_1, P_littoralis_Contig324_24_11